Ccdc18
Organism: Rattus norvegicus (translated from human by orthology)
Evidence: text mining, prediction, high-throughput screens or automatic expansion of pathway diagrams; not curated as such by hand
Identifier: A0A8I6A9T7

Text-mined or predicted regulation:
- Egf acts on Ccdc18 [BEL-Large-Corpus; PMID 17081983]
- E2f4 regulates transcription of Ccdc18 [HTRIdb, PAZAR, DoRothEA confidence D; PMID 17531812]
- Transcription factors without a cited paper, each regulates transcription of Ccdc18: A0A8I5ZMQ8, Ets1, Foxp1, Hnf4a, Tfap2c [PAZAR, DoRothEA confidence D]; A6KIC0, Sp4, Tgif2 [ReMap, DoRothEA confidence D]